# Degradation of flavonoids - Myxococcus xanthus
KEGG pathway mxa00946
Organism: Myxococcus xanthus (Prokaryotes > Bacteria > Myxococcota > Myxococcus)
Genes are placed on KEGG's reference pathway by orthology. The organism may not use every step.
Class: Metabolism > Biosynthesis of other secondary metabolites

Flavonoids are polyphenolic compounds with the C6-C3-C6 skeleton structure. Natural flavonoids, including their O-glycoside and C-glycoside forms, are synthesized as plant secondary metabolites and thus ubiquitously found in foods of plant origin. Because of the potential health benefits of dietary flavonoids, there has been much interest in characterizing the involvement of gut microbiome and identifying key metabolites and their interactions. For example, equol metabolized from soy products is known to have estrogenic activity.

Reactions:
* Daidzin => Daidzein. Daidzin + H2O <=> Daidzein + beta-D-Glucose (R13051, EC 3.2.1.21). Catalysed by beta-glucosidase: MXAN_6555, bglA (MXAN_6303).
* Genistin => Genistein. Genistin + H2O <=> Genistein + beta-D-Glucose (R13052, EC 3.2.1.21). Catalysed by beta-glucosidase: MXAN_6555, bglA.
* Isoquercitrin => Quercetin. Isoquercitrin + H2O <=> Quercetin + beta-D-Glucose (R13065, EC 3.2.1.21). Catalysed by beta-glucosidase: MXAN_6555, bglA.
* Naringenin 7-O-beta-D-glucoside => Naringenin. Naringenin 7-O-beta-D-glucoside + H2O <=> Naringenin + beta-D-Glucose (R13081, EC 3.2.1.21). Catalysed by beta-glucosidase: MXAN_6555, bglA.
